Organism: Vulcanisaeta distributa DSM 14429. Proteins placed by automatic annotation (unreviewed entries).

Sub-pathway: UDP from UMP (UMPK route)
Step 1 of 1: UMP kinase (EC 2.7.4.22). Genes: Vdis_2456 (E1QRK7)
  UMP + ATP = UDP + ADP [RHEA:24400]

Sub-pathway: CTP from UDP
Step 2 of 2: CTP synthase (glutamine hydrolyzing) (EC 6.3.4.2). Genes: pyrG (Vdis_2344, E1QR22)
  UTP + L-glutamine + ATP + H2O = CTP + L-glutamate + ADP + phosphate + 2 H(+) [RHEA:26426]
  UTP + NH4(+) + ATP = CTP + ADP + phosphate + 2 H(+) [RHEA:16597]
  L-glutamine + H2O = L-glutamate + NH4(+) [RHEA:15889]

Pathway: CTP biosynthesis via de novo pathway (pyrimidine metabolism) in Vulcanisaeta distributa DSM 14429.
